Aminoacyl-tRNA biosynthesis in Oscillibacter sp. CAG:241 62 21 (metagenomic species pangenome msp_0121)
Subsystem of Gut microbiome atlas model msp_0121, a genome-scale metabolic model of Oscillibacter sp. CAG:241 62 21 (metagenomic species pangenome msp_0121). It holds 18 reactions.
The model file names no subsystems; reactions are grouped by the subsystem or pathway that their identifiers have in BiGG, VMH, KEGG or MetaCyc, so a group may be only a fragment of its pathway.

1. L-Tyrosine:tRNA(Tyr) ligase (AMP-forming) (rxn06280), EC 6.1.1.1
   ATP + H+ + L-Tyrosine + tRNA(Tyr) → PPi + AMP + L-Tyrosyl-tRNA(Tyr)  (cytosol)

2. L-Alanine:tRNA(Ala) ligase (AMP-forming) (rxn06300), EC 6.1.1.7
   ATP + L-Alanine + H+ + tRNA(Ala) → PPi + AMP + L-Alanyl-tRNA  (cytosol)

3. L-Arginine:tRNA(Arg) ligase (AMP-forming) (rxn06432), EC 6.1.1.19
   ATP + L-Arginine + H+ + tRNA(Arg) → PPi + AMP + L-Arginyl-tRNA  (cytosol)

4. L-Asparagine:tRNA(Asn) ligase (AMP-forming) (rxn06434), EC 6.1.1.22
   ATP + H+ + L-Asparagine + tRNA(Asn) → PPi + AMP + Asn-tRNA(Asn)  (cytosol)

5. L-Cysteine:tRNA(Cys) ligase (AMP-forming) (rxn06435), EC 6.1.1.16
   ATP + H+ + L-Cysteine + tRNA(Cys) → PPi + AMP + L-Cysteinyl-tRNA(Cys)  (cytosol)

6. L-Glutamine:tRNA(Gln) ligase (AMP-forming) (rxn06437), EC 6.1.1.18
   ATP + L-Glutamine + H+ + tRNA(Gln) → PPi + AMP + Gln-tRNA(Gln)  (cytosol)

7. Glycine:tRNA(Gly) ligase (AMP-forming) (rxn06438), EC 6.1.1.14
   ATP + Glycine + H+ + tRNA(Gly) → PPi + AMP + Glycyl-tRNA(Gly)  (cytosol)

8. L-Histidine:tRNA(His) ligase (AMP-forming) (rxn06439), EC 6.1.1.21
   ATP + H+ + L-Histidine + tRNA(His) → PPi + AMP + L-Histidyl-tRNA(His)  (cytosol)

9. L-Isoleucine:tRNA(Ile) ligase (AMP-forming) (rxn06440), EC 6.1.1.5
   ATP + H+ + L-Isoleucine + tRNA(Ile) → PPi + AMP + L-Isoleucyl-tRNA(Ile)  (cytosol)

10. L-Leucine:tRNA(Leu) ligase (AMP-forming) (rxn06441), EC 6.1.1.4
   ATP + H+ + L-Leucine + tRNA(Leu) → PPi + AMP + L-Leucyl-tRNA  (cytosol)

11. L-Methionine:tRNAMet ligase (AMP-forming) (rxn06443), EC 6.1.1.10
   ATP + L-Methionine + H+ + tRNA(Met) → PPi + AMP + L-Methionyl-tRNA  (cytosol)

12. L-Phenylalanine:tRNA(Ala) ligase (AMP-forming) (rxn06444), EC 6.1.1.20
   ATP + L-Phenylalanine + H+ + tRNA(Phe) → PPi + AMP + L-Phenylalanyl-tRNA(Phe)  (cytosol)

13. L-Proline:tRNA(Pro) ligase (AMP-forming) (rxn06445), EC 6.1.1.15
   ATP + H+ + L-Proline + tRNA(Pro) → PPi + AMP + L-Prolyl-tRNA(Pro)  (cytosol)

14. L-Serine:tRNA(Ser) ligase (AMP-forming) (rxn06446), EC 6.1.1.11
   ATP + L-Serine + tRNA(Ser) → PPi + AMP + L-Seryl-tRNA(Ser)  (cytosol)

15. L-Threonine:tRNA(Thr) ligase (AMP-forming) (rxn06447), EC 6.1.1.3
   ATP + L-Threonine + tRNA(Thr) → PPi + AMP + L-Threonyl-tRNA(Thr)  (cytosol)

16. L-Tryptophan -tRNA(Trp) ligase (AMP-forming) (rxn06448), EC 6.1.1.2
   ATP + L-Tryptophan + H+ + tRNA(Trp) → PPi + AMP + L-Tryptophanyl-tRNA(Trp)  (cytosol)

17. L-Valine:tRNAVal ligase (AMP-forming) (rxn06449), EC 6.1.1.9
   ATP + H+ + L-Valine + tRNA(Val) → PPi + AMP + L-Valyl-tRNA(Val)  (cytosol)

18. L-Aspartate:tRNA(Asp) ligase (AMP-forming) (rxn06936), EC 6.1.1.12, 6.1.1.23
   ATP + L-Aspartate + H+ + tRNA(Asp) → PPi + AMP + L-Aspartyl-tRNA(Asp)  (cytosol)